Pentose phosphate pathway - Methylomonas denitrificans
KEGG pathway mdn00030
Organism: Methylomonas denitrificans (Prokaryotes > Bacteria > other Gammaproteobacteria > Methylomonas)
The steps and any description are KEGG's general ones. This genome's genes are matched to them by orthology.
Class: Metabolism > Carbohydrate metabolism

The pentose phosphate pathway is a process of glucose turnover that produces NADPH as reducing equivalents and pentoses as essential parts of nucleotides. There are two different phases in the pathway. One is irreversible oxidative phase in which glucose-6P is converted to ribulose-5P by oxidative decarboxylation, and NADPH is generated. The other is reversible non-oxidative phase in which phosphorylated sugars are interconverted to generate xylulose-5P, ribulose-5P, and ribose-5P. Phosphoribosyl pyrophosphate (PRPP) formed from ribose-5P is an activated compound used in the biosynthesis of histidine and purine/pyrimidine nucleotides. This pathway map also shows the Entner-Doudoroff pathway where 6-P-gluconate is dehydrated and then cleaved into pyruvate and glyceraldehyde-3P.

## Pentose phosphate pathway (Pentose phosphate cycle) (module M00004, complete in this genome)
1. beta-D-Glucose 6-phosphate => D-Glucono-1,5-lactone 6-phosphate. beta-D-Glucose 6-phosphate + NADP+ <=> D-Glucono-1,5-lactone 6-phosphate + NADPH + H+ (R02736, EC 1.1.1.363, 1.1.1.49). Catalysed by glucose-6-phosphate 1-dehydrogenase: JT25_001905, JT25_006375. Alternatively: beta-D-Glucose 6-phosphate + NAD+ <=> D-Glucono-1,5-lactone 6-phosphate + NADH + H+ (R10907, EC 1.1.1.363). Catalysed by glucose-6-phosphate 1-dehydrogenase: JT25_001905, JT25_006375.
2. D-Glucono-1,5-lactone 6-phosphate => 6-Phospho-D-gluconate. D-Glucono-1,5-lactone 6-phosphate + H2O <=> 6-Phospho-D-gluconate (R02035, EC 3.1.1.31). Catalysed by 6-phosphogluconolactonase: JT25_001910.
3. 6-Phospho-D-gluconate => D-Ribulose 5-phosphate. 6-Phospho-D-gluconate + NADP+ <=> D-Ribulose 5-phosphate + CO2 + NADPH + H+ (R01528, EC 1.1.1.44). Catalysed by 6-phosphogluconate dehydrogenase: JT25_001920. Alternatively: 6-Phospho-D-gluconate + NAD+ <=> D-Ribulose 5-phosphate + CO2 + NADH + H+ (R10221, EC 1.1.1.343). Catalysed by 6-phosphogluconate dehydrogenase: JT25_001920.
4. D-Ribulose 5-phosphate <=> D-Xylulose 5-phosphate (R01529, EC 5.1.3.1). Catalysed by ribulose-phosphate 3-epimerase: JT25_001965.
5. From the product of step 3: D-Ribulose 5-phosphate <=> D-Ribose 5-phosphate. D-Ribose 5-phosphate <=> D-Ribulose 5-phosphate (R01056, EC 5.3.1.6). Catalysed by ribose 5-phosphate isomerase A: JT25_015630, JT25_018730.
6. D-Ribose 5-phosphate + D-Xylulose 5-phosphate <=> Sedoheptulose 7-phosphate + D-Glyceraldehyde 3-phosphate. Sedoheptulose 7-phosphate + D-Glyceraldehyde 3-phosphate <=> D-Ribose 5-phosphate + D-Xylulose 5-phosphate (R01641, EC 2.2.1.1). Catalysed by transketolase: JT25_012685, JT25_012935.
7. Sedoheptulose 7-phosphate + D-Glyceraldehyde 3-phosphate <=> D-Erythrose 4-phosphate + D-Fructose 6-phosphate (R08575, EC 2.2.1.2). Catalysed by transaldolase: JT25_012695.
8. D-Erythrose 4-phosphate + D-Xylulose 5-phosphate <=> D-Fructose 6-phosphate + D-Glyceraldehyde 3-phosphate. D-Fructose 6-phosphate + D-Glyceraldehyde 3-phosphate <=> D-Erythrose 4-phosphate + D-Xylulose 5-phosphate (R01067, EC 2.2.1.1). Catalysed by transketolase: JT25_012685, JT25_012935.
9. D-Fructose 6-phosphate <=> alpha-D-Glucose 6-phosphate. alpha-D-Glucose 6-phosphate <=> D-Fructose 6-phosphate (R13199, EC 5.3.1.9). Catalysed by glucose-6-phosphate isomerase: pgi (JT25_007970).
10. alpha-D-Glucose 6-phosphate <=> beta-D-Glucose 6-phosphate (R02739, EC 5.3.1.9). Catalysed by glucose-6-phosphate isomerase: pgi.

## Entner-Doudoroff pathway, glucose-6P => glyceraldehyde-3P + pyruvate (module M00008, complete in this genome)
1. beta-D-Glucose 6-phosphate => D-Glucono-1,5-lactone 6-phosphate. Reaction R02736 (JT25_001905, JT25_006375), as in step 1 of module M00004.
2. D-Glucono-1,5-lactone 6-phosphate => 6-Phospho-D-gluconate. Reaction R02035 (JT25_001910), as in step 2 of module M00004.
3. 6-Phospho-D-gluconate => 2-Dehydro-3-deoxy-6-phospho-D-gluconate. 6-Phospho-D-gluconate <=> 2-Dehydro-3-deoxy-6-phospho-D-gluconate + H2O (R02036, EC 4.2.1.12). Catalysed by phosphogluconate dehydratase: JT25_001915.
4. 2-Dehydro-3-deoxy-6-phospho-D-gluconate <=> D-Glyceraldehyde 3-phosphate + Pyruvate (R05605, EC 4.1.2.14). Catalysed by 2-dehydro-3-deoxyphosphogluconate aldolase / (4S)-4-hydroxy-2-oxoglutarate aldolase: JT25_001925.

## Pentose phosphate pathway, archaea, fructose-6P => ribose-5P (module M00580, complete in this genome)
1. D-Fructose 6-phosphate <=> D-arabino-Hex-3-ulose 6-phosphate. D-arabino-Hex-3-ulose 6-phosphate <=> D-Fructose 6-phosphate (R05339, EC 5.3.1.27). Catalysed by 6-phospho-3-hexuloisomerase: JT25_012680.
2. D-arabino-Hex-3-ulose 6-phosphate <=> D-Ribulose 5-phosphate. D-Ribulose 5-phosphate + Formaldehyde <=> D-arabino-Hex-3-ulose 6-phosphate (R05338, EC 4.1.2.43). Catalysed by 3-hexulose-6-phosphate synthase: JT25_012675, JT25_012930.
3. D-Ribulose 5-phosphate <=> D-Ribose 5-phosphate. Reaction R01056 (JT25_015630, JT25_018730), as in step 5 of module M00004.

## Further reactions
* D-Fructose 1,6-bisphosphate <=> D-Glyceraldehyde 3-phosphate. D-Fructose 1,6-bisphosphate <=> Glycerone phosphate + D-Glyceraldehyde 3-phosphate (R01068, EC 4.1.2.13). Catalysed by fructose-bisphosphate aldolase, class II: JT25_004690, JT25_012700.
* D-Ribose 5-phosphate <=> 5-Phospho-alpha-D-ribose 1-diphosphate. ATP + D-Ribose 5-phosphate <=> AMP + 5-Phospho-alpha-D-ribose 1-diphosphate (R01049, EC 2.7.6.1). Catalysed by ribose-phosphate pyrophosphokinase: JT25_014625.
* D-Xylulose 5-phosphate => D-Glyceraldehyde 3-phosphate. D-Xylulose 5-phosphate + Orthophosphate <=> Acetyl phosphate + D-Glyceraldehyde 3-phosphate + H2O (R01621, EC 4.1.2.9). Catalysed by xylulose-5-phosphate/fructose-6-phosphate phosphoketolase: JT25_022130.
* D-Fructose 6-phosphate <=> D-Fructose 1,6-bisphosphate. Diphosphate + D-Fructose 6-phosphate <=> Orthophosphate + D-Fructose 1,6-bisphosphate (R00764, EC 2.7.1.90). Catalysed by diphosphate-dependent phosphofructokinase: JT25_006420.
* D-Fructose 1,6-bisphosphate => D-Fructose 6-phosphate. D-Fructose 1,6-bisphosphate + H2O <=> D-Fructose 6-phosphate + Orthophosphate (R00762, EC 3.1.3.11). Catalysed by fructose-1,6-bisphosphatase I: JT25_022350.
* alpha-D-Glucose 6-phosphate <=> beta-D-Fructose 6-phosphate (R02740, EC 5.3.1.9). Catalysed by glucose-6-phosphate isomerase: pgi.
* D-Glycerate => 2-Phospho-D-glycerate. D-Glycerate + ATP <=> 2-Phospho-D-glycerate + ADP (R08572, EC 2.7.1.165). Catalysed by glycerate 2-kinase: JT25_018045.
* D-Glucono-1,5-lactone => D-Gluconic acid. D-Glucono-1,5-lactone + H2O <=> D-Gluconic acid (R01519, EC 3.1.1.17). Catalysed by gluconolactonase: JT25_022515.
* D-Ribose <=> D-Ribose 5-phosphate. ATP + D-Ribose <=> ADP + D-Ribose 5-phosphate (R01051, EC 2.7.1.15). Catalysed by ribokinase: JT25_002295.
* alpha-D-Ribose 1-phosphate <=> D-Ribose 5-phosphate (R01057, EC 5.4.2.2). Catalysed by phosphoglucomutase: JT25_012065; phosphomannomutase / phosphoglucomutase: JT25_013415.
* beta-D-Glucose <=> D-Glucono-1,5-lactone. beta-D-Glucose + NAD+ <=> D-Glucono-1,5-lactone + NADH + H+ (R01520, EC 1.1.1.47). Catalysed by glucose 1-dehydrogenase: JT25_011355.
* beta-D-Glucose <=> D-Glucono-1,5-lactone. beta-D-Glucose + NADP+ <=> D-Glucono-1,5-lactone + NADPH + H+ (R01521, EC 1.1.1.47). Catalysed by glucose 1-dehydrogenase: JT25_011355.
* Deoxyribose <=> 2-Deoxy-D-ribose 5-phosphate. 2-Deoxy-D-ribose 5-phosphate + ADP <=> Deoxyribose + ATP (R02750, EC 2.7.1.15). Catalysed by ribokinase: JT25_002295.

## Modules complete in this genome
* Pentose phosphate pathway (Pentose phosphate cycle) (M00004)
* PRPP biosynthesis, ribose-5P => PRPP (M00005)
* Pentose phosphate pathway, oxidative phase, glucose-6P => ribulose-5P (M00006)
* Pentose phosphate pathway, non-oxidative phase, fructose-6P => ribose-5P (M00007)
* Entner-Doudoroff pathway, glucose-6P => glyceraldehyde-3P + pyruvate (M00008)
* Pentose phosphate pathway, archaea, fructose-6P => ribose-5P (M00580)
